Organism: Paracoccus chinensis. Proteins placed by automatic annotation (unreviewed entries).

Sub-pathway: protoheme from protoporphyrin-IX
Step 1 of 1: protoporphyrin ferrochelatase (EC 4.98.1.1); coproporphyrin ferrochelatase (EC 4.99.1.9). Genes: hemH (SAMN04487971_101166, A0A1G9CBP8)
  heme b + 2 H(+) = protoporphyrin IX + Fe(2+) [RHEA:22584]
  Fe-coproporphyrin III + 2 H(+) = coproporphyrin III + Fe(2+) [RHEA:49572]

Pathway: protoheme biosynthesis (porphyrin-containing compound metabolism) in Paracoccus chinensis.
